Cornified envelope formation - Drechmeria coniospora
KEGG pathway dcon04382
Organism: Drechmeria coniospora (Eukaryotes > Fungi > Ascomycetes > Sordariomycetes)
Derived from the reference map by orthology, which does not show that the pathway is active here.
Class: Organismal Systems > Development and regeneration

Genes:
DCS_04660 (63717303): (RefSeq) long-chain fatty acid transporter [K08745; EC 6.2.1.-]
DCS_03636 (63716279): (RefSeq) serine palmitoyltransferase 2 [K00654; EC 2.3.1.50]
DCS_03688 (63716331): (RefSeq) serine palmitoyltransferase 1 [K00654; EC 2.3.1.50]
DCS_01271 (63713914): (RefSeq) hypothetical protein [K04708; EC 1.1.1.102]
DCS_02830 (63715473): (RefSeq) ceramide glucosyltransferase [K00720; EC 2.4.1.80]
DCS_01143 (63713786): (RefSeq) epoxide hydrolase [K08726; EC 3.3.2.10, 3.1.3.76]
DCS_00597 (63713240): (RefSeq) calcineurin-like phosphoesterase [K04382; EC 3.1.3.16]
DCS_03695 (63716338): (RefSeq) protein phosphatase PP2A regulatory subunit A [K03456]
DCS_06458 (63719101): (RefSeq) protein phosphatase PP2A regulatory subunit B [K04354]
DCS_04280 (63716923): (RefSeq) putative B56-delta regulatory subunit of protein phosphatase 2A [K11584]
DCS_00168 (63712811): (RefSeq) putative peptidylarginine deiminase [K01481; EC 3.5.3.15]
DCS_02161 (63714804): (RefSeq) hypothetical protein [K01481; EC 3.5.3.15]
DCS_02649 (63715292): (RefSeq) hypothetical protein [K01481; EC 3.5.3.15]
DCS_05779 (63718422): (RefSeq) hypothetical protein [K01481; EC 3.5.3.15]
DCS_01794 (63714437): (RefSeq) putative LAP3-member of the GAL regulon [K01372; EC 3.4.22.40]
